Molybdopterin biosynthesis in Actinomadura geliboluensis

Class: Cofactor biosynthesis. Proteins placed by automatic annotation (unreviewed entries).

Member: molybdopterin molybdotransferase (EC 2.10.1.1). Genes: ETD96_31620 (A0A5S4GES9)
  adenylyl-molybdopterin + molybdate = Mo-molybdopterin + AMP + H(+) [RHEA:35047]
Member: GTP 3',8-cyclase (EC 4.1.99.22). Genes: moaA (ETD96_18825, A0A5S4GX71)
  GTP + AH2 + S-adenosyl-L-methionine = (8S)-3',8-cyclo-7,8-dihydroguanosine 5'-triphosphate + 5'-deoxyadenosine + L-methionine + A + H(+) [RHEA:49576]
Member: cyclic pyranopterin monophosphate synthase (EC 4.6.1.17). Genes: moaC (ETD96_31625, A0A5S4GF35)
  (8S)-3',8-cyclo-7,8-dihydroguanosine 5'-triphosphate = cyclic pyranopterin phosphate + diphosphate [RHEA:49580]
